Organism: Mucilaginibacter gilvus. Proteins placed by automatic annotation (unreviewed entries).

Sub-pathway: UDP from UMP (UMPK route)
Step 1 of 1: UMP kinase (EC 2.7.4.22). Genes: pyrH (EPL05_16885, A0A444MJV6)
  UMP + ATP = UDP + ADP [RHEA:24400]

Sub-pathway: CTP from UDP
Step 2 of 2: CTP synthase (glutamine hydrolyzing) (EC 6.3.4.2). Genes: pyrG (EPL05_00485, A0A444MTR2)
  UTP + L-glutamine + ATP + H2O = CTP + L-glutamate + ADP + phosphate + 2 H(+) [RHEA:26426]
  L-glutamine + H2O = L-glutamate + NH4(+) [RHEA:15889]
  UTP + NH4(+) + ATP = CTP + ADP + phosphate + 2 H(+) [RHEA:16597]

Pathway: CTP biosynthesis via de novo pathway (pyrimidine metabolism) in Mucilaginibacter gilvus.
